Siroheme biosynthesis in Streptococcus varani

Class: Porphyrin-containing compound metabolism. Proteins placed by automatic annotation (unreviewed entries).

Sub-pathway: sirohydrochlorin from precorrin-2
Step 1 of 1: precorrin-2 dehydrogenase (EC 1.3.1.76). Genes: BN1356_01960 (A0A0E4H5U4)
  precorrin-2 + NAD(+) = sirohydrochlorin + NADH + 2 H(+) [RHEA:15613]
